1433513.3 (emmamglass/ProbioticsAndWomensHealth): Methane metabolism
Organism: Streptococcus gwangjuensis
4 reactions and 6 genes.
The model file names no subsystems; reactions are grouped by the subsystem or pathway that their identifiers have in BiGG, VMH, KEGG or MetaCyc, so a group may be only a fragment of its pathway.
Gene identifiers with a prefix, such as gah:GAH_01892, appear to be sequence matches in KEGG and can belong to other species.

1. (2S)-Lactyl-2-Diphospho-5'-Guanosine:7,8-Didemethyl-8-Hydroxy-5-Deazariboflavin Lactylphosphotransferase, EC 2.7.8.28
   7,8-didemethyl-8-hydroxy-5-deazariboflavin + lactyl-(2)-diphospho-(5')-guanosine -> 10-[(2S,3S,4R)-5-{[(1S)-1-carboxylatoethyl phosphonato]oxy}-2,3,4-trihydroxypentyl]-8-hydroxy- 2,4-dioxo-2H,3H,4H,10H-pyrimido[4,5-b]quinolin-3-ide + GMP + H+  (cytosol)
   Genes: gah:GAH_01892

2. Phosphofructokinase, EC 2.7.1.11
   ATP + D-fructose-6-phosphate <-> D-fructose-1,6-bisphosphate + ADP + H+  (cytosol)
   Genes: sgw:D7D53_03500

3. Fructose-Bisphosphate Aldolase, Putative, EC 4.1.2.13
   Glycerone-phosphate + Glyceraldehyde3-phosphate <-> D-fructose-1,6-bisphosphate  (cytosol)
   Genes: std:SPPN_03200

4. 5,10-methylenetetrahydromethanopterin:glycine hydroxymethyltransferase, EC 2.1.2.-, 2.1.2.1
   H4MPT + L-Serine <-> 5,10-Methylenetetrahydromethanopterin + H2O + Glycine  (cytosol)
   Genes: sgw:D7D53_04545 or sgw:D7D53_04500 or fnc:HMPREF0946_01282

Genes: gah:GAH_01892, sgw:D7D53_03500, sgw:D7D53_04545, sgw:D7D53_04500, fnc:HMPREF0946_01282, std:SPPN_03200